EMBL GEMs Sphingomonas azotifigens NBRC 15497: Starch and sucrose metabolism
Organism: Sphingomonas azotifigens NBRC 15497
3 reactions and 4 genes.
The model file names no subsystems; reactions are grouped by the subsystem or pathway that their identifiers have in BiGG, VMH, KEGG or MetaCyc, so a group may be only a fragment of its pathway.

- H2O + Cellobiose → 2 D-Glucose in the cytosol. Beta-glucosidase (EC 3.2.1.74), encoded by WP_084579081.1 or WP_084581946.1.
- H2O + Maltose → 2 D-Glucose in the cytosol. Alpha glucosidase (EC 3.2.1.20), encoded by WP_084584013.1.
- H2O + Trehalose → 2 D-Glucose in the extracellular space. Alpha,alpha-trehalase (EC 3.2.1.28), encoded by WP_084582927.1.